Target: Hoxc8
Organism: Rattus norvegicus (translated from human by orthology)
Evidence: text mining, prediction, high-throughput screens or automatic expansion of pathway diagrams; not curated as such by hand
Identifier: F1MAK7

Text-mined or predicted regulation:
1. Hoxc8 induces transcription of Hoxc8 [ExTRI; PMID 12917291, 19071237, 21077158, 21773674]
2. A0A0G2JSI8 induces transcription of Hoxc8 [ExTRI, HTRIdb, RegNetwork, TRED, DoRothEA confidence D; PMID 21047772, 20610535]
3. A6KCY8 induces transcription of Hoxc8 [GEREDB; PMID 7547473]
4. Ncoa3 induces transcription of Hoxc8 [ExTRI; PMID 21047772]
5. Transcription factors without a cited paper, each regulates transcription of Hoxc8: A0A8I5ZMQ8, E2f4 [PAZAR, DoRothEA confidence D]; A0A8I6AEB9 [ReMap, DoRothEA confidence D]; Suz12 [ENCODE-proximal]